EMBL GEMs Rhodococcus pyridinivorans SB3094: Polyprenyl Metabolism
Organism: Rhodococcus pyridinivorans SB3094
4 reactions and 1 gene.
The model file names no subsystems; reactions are grouped by the subsystem or pathway that their identifiers have in BiGG, VMH, KEGG or MetaCyc, so a group may be only a fragment of its pathway.

- Farnesyl diphosphate + 7 Isopentenyl diphosphate → 7 Diphosphate + (E,E,E,E,E,E,E,Z,Z) Decaprenyl diphosphate in the cytosol. DCPDPS, no gene assigned.
- Isopentenyl diphosphate + (E,E,E,E,E,E,E,Z,Z) Decaprenyl diphosphate → Diphosphate + Undecaprenyl diphosphate in the cytosol. UDPDPS2, encoded by Y013_RS06185.
- Farnesyl diphosphate + 7 Isopentenyl diphosphate → 7 Diphosphate + All trans Decaprenyl diphosphate in the cytosol. Decaprenyl synthase (EC 2.5.1.91), no gene assigned.
- Isopentenyl diphosphate + All trans Decaprenyl diphosphate → Diphosphate + Undecaprenyl diphosphate in the cytosol. Undecaprenyl-diphosphate synthase, encoded by Y013_RS06185.